AMP biosynthesis via salvage pathway in Luteibacter pinisoli

Class: Purine metabolism. Proteins placed by automatic annotation (unreviewed entries).

Sub-pathway: AMP from ADP
Step 1 of 1: adenylate kinase (EC 2.7.4.3). Genes: adk (FIV34_18105, A0A4Y5Z9W4)
  AMP + ATP = 2 ADP [RHEA:12973]

Sub-pathway: AMP from adenine
Step 1 of 1: adenine phosphoribosyltransferase (EC 2.4.2.7). Genes: apt (FIV34_16930, A0A4Y5Z5Q5)
  AMP + diphosphate = 5-phospho-alpha-D-ribose 1-diphosphate + adenine [RHEA:16609]
